Pathway: Ribosome - Glutamicibacter halophytocola
KEGG pathway gar03010
Organism: Glutamicibacter halophytocola (Prokaryotes > Bacteria > Actinomycetota > Glutamicibacter)
Projected from a reference pathway through KEGG orthologs, so not all of it need apply to this organism.
Class: Genetic Information Processing > Translation

Genes
  AOZ07_00485: 16S ribosomal RNA [K01977]
  AOZ07_00525: 16S ribosomal RNA [K01977]
  AOZ07_00865: 16S ribosomal RNA [K01977]
  AOZ07_02770: 16S ribosomal RNA [K01977]
  AOZ07_03180: 16S ribosomal RNA [K01977]
  AOZ07_06080: 16S ribosomal RNA [K01977]
  AOZ07_00490: 23S ribosomal RNA [K01980]
  AOZ07_00530: 23S ribosomal RNA [K01980]
  AOZ07_00870: 23S ribosomal RNA [K01980]
  AOZ07_02775: 23S ribosomal RNA [K01980]
  AOZ07_03185: 23S ribosomal RNA [K01980]
  AOZ07_06085: 23S ribosomal RNA [K01980]
  AOZ07_00495: 5S ribosomal RNA [K01985]
  AOZ07_00535: 5S ribosomal RNA [K01985]
  AOZ07_00875: 5S ribosomal RNA [K01985]
  AOZ07_02780: 5S ribosomal RNA [K01985]
  AOZ07_03190: 5S ribosomal RNA [K01985]
  AOZ07_03200: 5S ribosomal RNA [K01985]
  AOZ07_06090: 5S ribosomal RNA [K01985]
  rpsA (AOZ07_10025): 30S ribosomal protein S1 [K02945]
  AOZ07_05125: 30S ribosomal protein S2 [K02967]
  AOZ07_12080: 30S ribosomal protein S3 [K02982]
  AOZ07_08895: 30S ribosomal protein S4 [K02986]
  AOZ07_12000: 30S ribosomal protein S5 [K02988]
  AOZ07_17795: 30S ribosomal protein S6 [K02990]
  AOZ07_12135: 30S ribosomal protein S7 [K02992]
  AOZ07_12015: 30S ribosomal protein S8 [K02994]
  AOZ07_11925: 30S ribosomal protein S9 [K02996]
  AOZ07_12115: 30S ribosomal protein S10 [K02946]
  AOZ07_11960: 30S ribosomal protein S11 [K02948]
  AOZ07_12140: 30S ribosomal protein S12 [K02950]
  AOZ07_11965: 30S ribosomal protein S13 [K02952]
  AOZ07_13325: 30S ribosomal protein S14 [K02954]
  AOZ07_05435: 30S ribosomal protein S15 [K02956]
  AOZ07_07815: 30S ribosomal protein S16 [K02959]
  AOZ07_12065: 30S ribosomal protein S17 [K02961]
  AOZ07_17785: 30S ribosomal protein S18 [K02963]
  AOZ07_12090: 30S ribosomal protein S19 [K02965]
  AOZ07_08700: 30S ribosomal protein S20 [K02968]
  AOZ07_12175: 50S ribosomal protein L1 [K02863]
  AOZ07_12095: 50S ribosomal protein L2 [K02886]
  AOZ07_12110: 50S ribosomal protein L3 [K02906]
  AOZ07_12105: 50S ribosomal protein L4 [K02926]
  AOZ07_12020: 50S ribosomal protein L5 [K02931]
  AOZ07_12010: 50S ribosomal protein L6 [K02933]
  AOZ07_17780: 50S ribosomal protein L9 [K02939]
  AOZ07_12170: 50S ribosomal protein L10 [K02864]
  AOZ07_12180: 50S ribosomal protein L11 [K02867]
  AOZ07_12165: 50S ribosomal protein L7 [K02935]
  AOZ07_11930: 50S ribosomal protein L13 [K02871]
  AOZ07_12030: 50S ribosomal protein L14 [K02874]
  AOZ07_11990: 50S ribosomal protein L15 [K02876]
  AOZ07_12075: 50S ribosomal protein L16 [K02878]
  AOZ07_11950: 50S ribosomal protein L17 [K02879]
  AOZ07_12005: 50S ribosomal protein L18 [K02881]
  AOZ07_07835: 50S ribosomal protein L19 [K02884]
  AOZ07_05940: 50S ribosomal protein L20 [K02887]
  AOZ07_09435: 50S ribosomal protein L21 [K02888]
  AOZ07_12085: 50S ribosomal protein L22 [K02890]
  AOZ07_12100: 50S ribosomal protein L23 [K02892]
  AOZ07_12025: 50S ribosomal protein L24 [K02895]
  AOZ07_04410: 50S ribosomal protein L25 [K02897]
  AOZ07_13335: 50S ribosomal protein L28 [K02902]
  AOZ07_12070: 50S ribosomal protein L29 [K02904]
  AOZ07_11995: 50S ribosomal protein L30 [K02907]
  AOZ07_08265: 50S ribosomal protein L31 [K02909]
  AOZ07_07575: 50S ribosomal protein L32 [K02911]
  AOZ07_13330: 50S ribosomal protein L33 [K02913]
  AOZ07_05935: 50S ribosomal protein L35 [K02916]
  AOZ07_14560: 50S ribosomal protein L36 [K02919]
